A KEGG organism pathway
Organism: Martelella endophytica (Prokaryotes > Bacteria > Alphaproteobacteria > Martelella)
Genes are placed on KEGG's reference pathway by orthology. The organism may not use every step.

Reactions:
- 3-Oxopropanoate => Acetyl-CoA. 3-Oxopropanoate + CoA + NAD+ <=> Acetyl-CoA + CO2 + NADH + H+ (R00705, EC 1.2.1.18, 1.2.1.27). Catalysed by malonate-semialdehyde dehydrogenase (acetylating) / methylmalonate-semialdehyde dehydrogenase: TM49_19785.
- 3-Oxopropanoate => Acetyl-CoA. 3-Oxopropanoate + CoA + NADP+ <=> Acetyl-CoA + CO2 + NADPH + H+ (R00706, EC 1.2.1.18). Catalysed by malonate-semialdehyde dehydrogenase (acetylating) / methylmalonate-semialdehyde dehydrogenase: TM49_19785.
- (Z)-But-2-ene-1,2,3-tricarboxylate <=> (2S,3R)-3-Hydroxybutane-1,2,3-tricarboxylate. (2S,3R)-3-Hydroxybutane-1,2,3-tricarboxylate <=> (Z)-But-2-ene-1,2,3-tricarboxylate + H2O (R04425, EC 4.2.1.99). Catalysed by aconitate hydratase A / 2-methylisocitrate dehydratase: TM49_00575.
- (2S,3R)-3-Hydroxybutane-1,2,3-tricarboxylate <=> Succinate. (2S,3R)-3-Hydroxybutane-1,2,3-tricarboxylate <=> Pyruvate + Succinate (R00409, EC 4.1.3.30). Catalysed by isocitrate/methylisocitrate lyase: TM49_17905.
- Propanoyl-CoA <=> Propionyladenylate. Propionyladenylate + CoA <=> AMP + Propanoyl-CoA (R00926, EC 6.2.1.1). Catalysed by acetyl-CoA synthetase: TM49_04855.
- Propionyladenylate <=> Propanoate. ATP + Propanoate <=> Diphosphate + Propionyladenylate (R01354, EC 6.2.1.1). Catalysed by acetyl-CoA synthetase: TM49_04855.
- Propanoyl phosphate <=> Propanoyl-CoA. Propanoyl-CoA + Orthophosphate <=> Propanoyl phosphate + CoA (R00921, EC 2.3.1.8). Catalysed by phosphate acetyltransferase: TM49_05730.
- 2-Oxobutanoate <=> Propanoyl-CoA. 2-Oxobutanoate + CoA <=> Propanoyl-CoA + Formate (R06987, EC 2.3.1.54). Catalysed by formate C-acetyltransferase: TM49_14375.
- Enzyme N6-(dihydrolipoyl)lysine => Enzyme N6-(lipoyl)lysine. Enzyme N6-(dihydrolipoyl)lysine + NAD+ <=> Enzyme N6-(lipoyl)lysine + NADH + H+ (R07618, EC 1.8.1.4). Catalysed by dihydrolipoyl dehydrogenase: TM49_11060, TM49_16585.
- Propanoate <=> Propanoyl-CoA. Acetyl-CoA + Propanoate <=> Acetate + Propanoyl-CoA (R00928, EC 2.8.3.1). Catalysed by propionate CoA-transferase: TM49_05310.
- Propanoate <=> Propanoyl phosphate. ATP + Propanoate <=> ADP + Propanoyl phosphate (R01353, EC 2.7.2.1). Catalysed by acetate kinase: TM49_18005.
- Propenoyl-CoA => Propanoyl-CoA. Propanoyl-CoA + NADP+ <=> Propenoyl-CoA + NADPH + H+ (R00919, EC 1.3.1.-). Catalysed by acrylyl-CoA reductase (NADPH): TM49_14785.
- 3-Oxopropanoate <=> beta-Alanine. L-Alanine + 3-Oxopropanoate <=> Pyruvate + beta-Alanine (R00907, EC 2.6.1.18). Catalysed by beta-alanine--pyruvate transaminase: TM49_08285.
- beta-Alanine <=> 3-Oxopropanoate. beta-Alanine + 2-Oxoglutarate <=> 3-Oxopropanoate + L-Glutamate (R00908, EC 2.6.1.19). Catalysed by 4-aminobutyrate aminotransferase: TM49_02805.
- Acetyl-CoA => Malonyl-CoA. ATP + Acetyl-CoA + HCO3- <=> ADP + Orthophosphate + Malonyl-CoA (R00742, EC 6.4.1.2). Catalysed by acetyl-CoA carboxylase, biotin carboxylase subunit: TM49_02780, TM49_12985; acetyl-CoA carboxylase carboxyl transferase subunit alpha: TM49_11905; acetyl-CoA carboxylase biotin carboxyl carrier protein: TM49_02785, TM49_12990.
- (S)-Methylmalonate semialdehyde => Propanoyl-CoA. (S)-Methylmalonate semialdehyde + CoA + NAD+ <=> Propanoyl-CoA + CO2 + NADH + H+ (R00935, EC 1.2.1.27). Catalysed by malonate-semialdehyde dehydrogenase (acetylating) / methylmalonate-semialdehyde dehydrogenase: TM49_19785.
- Succinate <=> Succinyl-CoA. ATP + Succinate + CoA <=> ADP + Orthophosphate + Succinyl-CoA (R00405, EC 6.2.1.5). Catalysed by succinyl-CoA synthetase alpha subunit: TM49_11040; succinyl-CoA synthetase beta subunit: sucC (TM49_11035).
- 2-Hydroxybutanoic acid <=> 2-Oxobutanoate. 2-Hydroxybutanoic acid + NAD+ <=> 2-Oxobutanoate + NADH + H+ (R01000, EC 1.1.1.27). Catalysed by L-lactate dehydrogenase: TM49_00070.
- Propane-1,2-diol <=> (S)-Lactaldehyde. Propane-1,2-diol + NAD+ <=> (S)-Lactaldehyde + NADH + H+ (R02257, EC 1.1.1.77). Catalysed by lactaldehyde reductase: TM49_03330.
- (S)-Lactate <=> Lactoyl-CoA. Lactoyl-CoA + Propanoate <=> (S)-Lactate + Propanoyl-CoA (R01449, EC 2.8.3.1). Catalysed by propionate CoA-transferase: TM49_05310.

Name of this pathway: Propanoate metabolism - Martelella endophytica
KEGG pathway mey00640
Class: Metabolism > Carbohydrate metabolism
